Homologous recombination - Battus philenor (pipe-vine swallowtail)
KEGG pathway bphi03440
Organism: Battus philenor (pipe-vine swallowtail) (Eukaryotes > Animals > Insects > Lepidoptera)
Derived from the reference map by orthology, which does not show that the pathway is active here.
Class: Genetic Information Processing > Replication and repair

Homologous recombination (HR) is essential for the accurate repair of DNA double-strand breaks (DSBs), potentially lethal lesions. HR takes place in the late S-G2 phase of the cell cycle and involves the generation of a single-stranded region of DNA, followed by strand invasion, formation of a Holliday junction, DNA synthesis using the intact strand as a template, branch migration and resolution. It is investigated that RecA/Rad51 family proteins play a central role. The breast cancer susceptibility protein Brca2 and the RecQ helicase BLM (Bloom syndrome mutated) are tumor suppressors that maintain genome integrity, at least in part, through HR.

## Interactions and regulation (reference wiring, genes placed by orthology)
* Key: -> activation, -| inhibition, => induced expression, =| repressed expression, --- binding, -+- dissociation, ..> indirect effect, -/- lost interaction, ... state change.
* tefu phosphorylates 137932642 [BRCA1]
* 137932642 [BRCA1] --- 137924042 [BRIP1]; 137933806 [BARD1]; 137933671 [FAM175A]
* 137932642 [BRCA1] is linked to Brca2 (relation type not given)
* 137924042 [BRIP1] --- mus101
* rad50 --- mre11
* rad50 is linked to nbs (relation type not given)
* 137931735 [BABAM] --- 137930992 [BRE]; 137930125 [BRCC3]; 137933671 [FAM175A]
* 137932236 [SYCP3] -| Brca2

## Genes
* mtSSB (137928737): (RefSeq) single-stranded DNA-binding protein, mitochondrial [K03111]
* rad50 (137933181): DNA repair protein RAD50-like [K10866; EC 3.6.-.-]
* mre11 (137928661): (RefSeq) double-strand break repair protein MRE11 [K10865]
* nbs (137931992): (RefSeq) nibrin [K10867]
* tefu (137922133): (RefSeq) serine-protein kinase ATM [K04728; EC 2.7.11.1]
* 137932642: breast cancer type 1 susceptibility protein homolog [K10605; EC 2.3.2.27]
* 137933806: BRCA1-associated RING domain protein 1-like [K10683]
* 137924042: Fanconi anemia group J protein homolog [K15362; EC 5.6.2.3]
* mus101 (137929458): (RefSeq) DNA topoisomerase 2-binding protein 1 [K10728]
* 137933671: BRISC complex subunit FAM175B-like [K20774]
* 137931735: BRISC and BRCA1-A complex member 1-like [K20776]
* 137930992: BRISC and BRCA1-A complex member 2-like [K12173]
* 137930125: lys-63-specific deubiquitinase BRCC36-like [K11864; EC 3.4.19.-]
* Brca2 (137922946): (RefSeq) breast cancer type 2 susceptibility protein [K08775]
* 137932236: synaptonemal complex protein 3-like [K19528]
* RpA-70 (137933582): (RefSeq) replication protein [K07466]
* RPA2 (137933253): (RefSeq) replication protein [K10739]
* spn-A (137919830): (RefSeq) DNA repair protein RAD51 homolog 1 [K04482]
* 137921521: DNA repair protein RAD52 homolog isoform X1 [K10873]
* spn-D (137920349): (RefSeq) DNA repair protein RAD51 homolog 3 [K10870]
* Rad51D (137930375): (RefSeq) DNA repair protein RAD51 homolog 4 [K10871]
* spn-B (137920033): (RefSeq) DNA repair protein XRCC3 [K10880]
* okr (137924430): (RefSeq) DNA repair and recombination protein RAD54-like [K10875; EC 5.6.2.-]
* PolD1 (137930684): (RefSeq) DNA polymerase delta catalytic subunit [K02327; EC 2.7.7.7]
* PolD2 (137919324): (RefSeq) DNA polymerase delta subunit 2 isoform X1 [K02328]
* 137926185: DNA polymerase delta subunit 3-like [K03504]
* Blm (137923191): (RefSeq) recQ-like DNA helicase Blm isoform X1 [K10901; EC 5.6.2.4]
* Top3beta (137923638): (RefSeq) DNA topoisomerase 3-beta-1 [K03165; EC 5.6.2.1]
* Top3alpha (137931997): (RefSeq) DNA topoisomerase 3-alpha [K03165; EC 5.6.2.1]
* mus81 (137933845): (RefSeq) crossover junction endonuclease MUS81 [K08991; EC 3.1.22.-]
* mms4 (137924279): (RefSeq) crossover junction endonuclease EME1 [K10882; EC 3.1.22.-]
